Organism: Escherichia coli. Proteins placed by automatic annotation (unreviewed entries).

Member. Genes: entD (D3K2Y6)
  apo-[aryl-carrier protein] + CoA = holo-[aryl-carrier protein] + adenosine 3',5'-bisphosphate + H(+) [RHEA:48404]
  apo-[peptidyl-carrier protein] + CoA = holo-[peptidyl-carrier protein] + adenosine 3',5'-bisphosphate + H(+) [RHEA:46228]
Other members. Genes: entH (A2J79_002891, C3TK20)

Pathway: enterobactin biosynthesis (siderophore biosynthesis) in Escherichia coli.
